Organism: Singulisphaera acidiphila DSM 18658, genome GCF_000242455.2 (Planctomycetota); 6 of 7 orthologous groups of one pathway present.

- SsuD, Pyrimidine monooxygenase RutA (COG2141; EC 1.14.99.46): SINAC_RS06180 (WP_015244822.1, 369 aa), SINAC_RS18765 (WP_015247191.1, 344 aa), SINAC_RS32050 (WP_015249701.1, 343 aa)
- PncA, Ureidoacrylate amidohydrolase (COG1335; EC 3.5.1.110): SINAC_RS00390 (WP_044147347.1, 192 aa), SINAC_RS04340 (WP_015244475.1, 363 aa), SINAC_RS10225 (WP_015245584.1, 190 aa), SINAC_RS12795 (WP_015246063.1, 194 aa), SINAC_RS17625 (WP_015246979.1, 516 aa), SINAC_RS18400 (WP_015247122.1, 229 aa), SINAC_RS21725 (WP_015247743.1, 221 aa), SINAC_RS35315 (WP_015250329.1, 302 aa), SINAC_RS38790 (WP_081578307.1, 45 aa)
- RidA, Enamine deaminase RidA (COG0251; EC 3.5.99.10): SINAC_RS00920 (WP_015243825.1, 146 aa), SINAC_RS17025 (WP_015246865.1, 421 aa), SINAC_RS17285 (WP_015246914.1, 145 aa), SINAC_RS17420 (WP_015246943.1, 153 aa), SINAC_RS22760 (WP_015247938.1, 135 aa)
- NfnB, Malonic semialdehyde reductase (COG0778; EC 1.1.1.298): SINAC_RS11545 (WP_015245816.1, 236 aa), SINAC_RS23940 (WP_015248143.1, 232 aa)
- YdfG, 3-hydroxy acid dehydrogenase (COG4221; 1.1.1.298;EC 1.1.1.381): SINAC_RS00745 (WP_015243794.1, 232 aa), SINAC_RS06375 (WP_015244860.1, 249 aa), SINAC_RS11990 (WP_015245899.1, 252 aa), SINAC_RS20350 (WP_015247481.1, 243 aa), SINAC_RS29930 (WP_015249300.1, 244 aa)
- RutF, NADH-flavin reductase (COG1853; EC 1.5.1.42): SINAC_RS05215 (WP_015244641.1, 202 aa), SINAC_RS31095 (WP_020466358.1, 164 aa)
Not found in this genome: UraA (COG2233)

Pathway or system: Pyrimidine degradation.
